Glycine, serine and threonine metabolism - Crocodylus porosus (Australian saltwater crocodile)
KEGG pathway cpoo00260
Organism: Crocodylus porosus (Australian saltwater crocodile) (Eukaryotes > Animals > Reptiles > Crocodylia)
Projected from a reference pathway through KEGG orthologs, so not all of it need apply to this organism.
Class: Metabolism > Amino acid metabolism

[Serine biosynthesis, glycerate-3P => serine (module M00020, complete in this genome)]
Step 1: 3-Phospho-D-glycerate <=> 3-Phosphonooxypyruvate. 3-Phospho-D-glycerate + NAD+ <=> 3-Phosphonooxypyruvate + NADH + H+ (R01513, EC 1.1.1.95). Catalysed by D-3-phosphoglycerate dehydrogenase / 2-oxoglutarate reductase: PHGDH (109307086).
Step 2: 3-Phosphonooxypyruvate <=> O-Phospho-L-serine. O-Phospho-L-serine + 2-Oxoglutarate <=> 3-Phosphonooxypyruvate + L-Glutamate (R04173, EC 2.6.1.52). Catalysed by phosphoserine aminotransferase: PSAT1 (109323618).
Step 3: O-Phospho-L-serine => L-Serine. O-Phospho-L-serine + H2O <=> L-Serine + Orthophosphate (R00582, EC 3.1.3.3). Catalysed by phosphoserine phosphatase: PSPH (109317056).

[Betaine biosynthesis, choline => betaine (module M00555, complete in this genome)]
Step 1: Choline => Betaine aldehyde. Choline + Acceptor <=> Betaine aldehyde + Reduced acceptor (R01025, EC 1.1.99.1). Catalysed by choline dehydrogenase: CHDH (109311326).
Step 2: Betaine aldehyde => Betaine. Betaine aldehyde + NAD+ + H2O <=> Betaine + NADH + 2 H+ (R02565, EC 1.2.1.8). Catalysed by aldehyde dehydrogenase family 7 member A1: ALDH7A1 (109323589). Alternatively: Betaine aldehyde + NADP+ + H2O <=> Betaine + NADPH + 2 H+ (R02566, EC 1.2.1.8). Catalysed by aldehyde dehydrogenase family 7 member A1: ALDH7A1.

[Glycine cleavage system (module M00621, complete in this genome)]
Step 1: Glycine + Lipoylprotein <=> [Protein]-S8-aminomethyldihydrolipoyllysine + CO2 (R03425, EC 1.4.4.2). Catalysed by glycine cleavage system P protein (glycine dehydrogenase): GLDC (109323308).
Step 2: [Protein]-S8-aminomethyldihydrolipoyllysine + Tetrahydrofolate <=> Dihydrolipoylprotein + 5,10-Methylenetetrahydrofolate + Ammonia (R04125, EC 2.1.2.10). Catalysed by glycine cleavage system T protein (aminomethyltransferase): AMT (109318318).
Step 3: Dihydrolipoylprotein => Lipoylprotein. Dihydrolipoylprotein + NAD+ <=> Lipoylprotein + NADH + H+ (R03815, EC 1.8.1.4). Catalysed by dihydrolipoyl dehydrogenase: DLD (109315711).
Step 4: From the substrate of step 2: Glycine + Tetrahydrofolate => Ammonia + 5,10-Methylenetetrahydrofolate. Glycine + Tetrahydrofolate + NAD+ <=> 5,10-Methylenetetrahydrofolate + Ammonia + CO2 + NADH + H+ (R01221, EC 1.4.1.27). Catalysed by glycine cleavage system P protein (glycine dehydrogenase): GLDC; dihydrolipoyl dehydrogenase: DLD; glycine cleavage system T protein (aminomethyltransferase): AMT; glycine cleavage system H protein: GCSH (109310647).

[Betaine metabolism, animals, betaine => glycine (module M00974, complete in this genome)]
Step 1: Betaine => N,N-Dimethylglycine. Betaine + L-Homocysteine <=> N,N-Dimethylglycine + L-Methionine (R02821, EC 2.1.1.5). Catalysed by betaine-homocysteine S-methyltransferase: 109307998.
Step 2: N,N-Dimethylglycine => Sarcosine. N,N-Dimethylglycine + Tetrahydrofolate + Electron-transferring flavoprotein <=> Sarcosine + 5,10-Methylenetetrahydrofolate + Reduced electron-transferring flavoprotein (R01565, EC 1.5.8.4). Catalysed by dimethylglycine dehydrogenase: DMGDH (109307687).
Step 3: Sarcosine => Glycine. Sarcosine + Tetrahydrofolate + Electron-transferring flavoprotein <=> Glycine + 5,10-Methylenetetrahydrofolate + Reduced electron-transferring flavoprotein (R00611, EC 1.5.8.3). Catalysed by sarcosine dehydrogenase: SARDH (109313993).

[Cysteine biosynthesis, homocysteine + serine => cysteine (module M00338, complete in this genome)]
Step 1: L-Serine + L-Homocysteine => L-Cystathionine. L-Serine + L-Homocysteine <=> L-Cystathionine + H2O (R01290, EC 4.2.1.22). Catalysed by cystathionine beta-synthase: 109305861, 109305862.
Step 2: L-Cystathionine <=> L-Cysteine. L-Cystathionine + H2O <=> L-Cysteine + Ammonia + 2-Oxobutanoate (R01001, EC 4.4.1.1). Catalysed by cystathionine gamma-lyase: CTH (109307589).

[Creatine pathway (module M00047, complete in this genome)]
Step 1: L-Arginine => Guanidinoacetate. L-Arginine + Glycine <=> L-Ornithine + Guanidinoacetate (R00565, EC 2.1.4.1). Catalysed by glycine amidinotransferase: GATM (109308765).
Step 2: Guanidinoacetate => Creatine. S-Adenosyl-L-methionine + Guanidinoacetate <=> S-Adenosyl-L-homocysteine + Creatine (R01883, EC 2.1.1.2). Catalysed by guanidinoacetate N-methyltransferase: GAMT (109312314).
Step 3: Creatine => Phosphocreatine. ATP + Creatine <=> ADP + Phosphocreatine (R01881, EC 2.7.3.2). Catalysed by creatine kinase: CKMT2 (109308070), CKB (109320605).
Step 4: Phosphocreatine => Creatinine. Phosphocreatine <=> Creatinine + Orthophosphate (R07420). Non-enzymatic.

[Betaine degradation, bacteria, betaine => pyruvate (module M00975, partly present)]
Step 1: Betaine => N,N-Dimethylglycine. Reaction R13016. No gene is listed for this step.
Step 2: N,N-Dimethylglycine => Sarcosine. Reaction R01565 (DMGDH), as in step 2 of module M00974.
Step 3: Sarcosine => Glycine. Sarcosine + H2O + Oxygen <=> Glycine + Formaldehyde + Hydrogen peroxide (R00610, EC 1.5.3.1). Catalysed by sarcosine oxidase / L-pipecolate oxidase: PIPOX (109316983).
Step 4: Glycine <=> L-Serine. 5,10-Methylenetetrahydrofolate + Glycine + H2O <=> Tetrahydrofolate + L-Serine (R00945, EC 2.1.2.1). Catalysed by glycine hydroxymethyltransferase: SHMT1 (109314659).
Step 5: L-Serine => Pyruvate. L-Serine <=> Pyruvate + Ammonia (R00220, EC 4.3.1.17, 4.3.1.19). Catalysed by threonine dehydratase: 109324371; L-serine/L-threonine ammonia-lyase: SDS (109312952), SDSL (109312954).

[Further reactions]
- Glycine => Glyoxylate. Glycine + H2O + Oxygen <=> Glyoxylate + Ammonia + Hydrogen peroxide (R00366, EC 1.4.3.3). Catalysed by D-amino-acid oxidase: DAO (109312685).
- Glycine <=> Sarcosine. S-Adenosyl-L-methionine + Glycine <=> S-Adenosyl-L-homocysteine + Sarcosine (R00367, EC 2.1.1.20). Catalysed by glycine N-methyltransferase: 109319031.
- Glycine <=> L-2-Amino-3-oxobutanoic acid. Acetyl-CoA + Glycine <=> CoA + L-2-Amino-3-oxobutanoic acid (R00371, EC 2.3.1.29). Catalysed by glycine C-acetyltransferase: GCAT (109316657).
- Aminoacetone => Methylglyoxal. Aminoacetone + H2O + Oxygen <=> Methylglyoxal + Ammonia + Hydrogen peroxide (R02529, EC 1.4.3.21, 1.4.3.4). Catalysed by monoamine oxidase: 109305898, 109305902; primary-amine oxidase: 109306908, 109320387, 109320388.
- Glycine <=> Glyoxylate. Glycine + 2-Oxoglutarate <=> Glyoxylate + L-Glutamate (R00372, EC 2.6.1.44). Catalysed by alanine-glyoxylate transaminase / (R)-3-amino-2-methylpropionate-pyruvate transaminase: AGXT2 (109307674); alanine-glyoxylate transaminase / serine-glyoxylate transaminase / serine-pyruvate transaminase: AGXT (109315367).
- L-Threonine => 2-Oxobutanoate. L-Threonine <=> 2-Oxobutanoate + Ammonia (R00996, EC 4.3.1.19). Catalysed by threonine dehydratase: 109324371; L-serine/L-threonine ammonia-lyase: SDS, SDSL.
- L-Threonine => L-2-Amino-3-oxobutanoic acid. L-Threonine + NAD+ <=> L-2-Amino-3-oxobutanoic acid + NADH + H+ (R01465, EC 1.1.1.103). Catalysed by threonine 3-dehydrogenase: 109311517.
- L-Serine <=> Hydroxypyruvate. L-Serine + Pyruvate <=> Hydroxypyruvate + L-Alanine (R00585, EC 2.6.1.51). Catalysed by alanine-glyoxylate transaminase / serine-glyoxylate transaminase / serine-pyruvate transaminase: AGXT.
- L-Serine <=> Glycine. L-Serine + Glyoxylate <=> Hydroxypyruvate + Glycine (R00588, EC 2.6.1.45). Catalysed by alanine-glyoxylate transaminase / serine-glyoxylate transaminase / serine-pyruvate transaminase: AGXT.
- D-Serine <=> Pyruvate. D-Serine <=> Pyruvate + Ammonia (R00221, EC 4.3.1.18). Catalysed by D-serine ammonia-lyase: 109306434.
- L-Serine => L-Cysteine. L-Serine + Hydrogen sulfide <=> L-Cysteine + H2O (R00891, EC 4.2.1.22). Catalysed by cystathionine beta-synthase: 109305861, 109305862.
- D-Glycerate <=> Hydroxypyruvate. D-Glycerate + NAD+ <=> Hydroxypyruvate + NADH + H+ (R01388, EC 1.1.1.81). Catalysed by glyoxylate/hydroxypyruvate reductase: 109323560, GRHPR (109323583).
- D-Glycerate <=> Hydroxypyruvate. D-Glycerate + NADP+ <=> Hydroxypyruvate + NADPH + H+ (R01392, EC 1.1.1.79, 1.1.1.81). Catalysed by glyoxylate/hydroxypyruvate reductase: 109323560, GRHPR.
- 2-Phospho-D-glycerate <=> 3-Phospho-D-glycerate (R01518, EC 5.4.2.11). Catalysed by 2,3-bisphosphoglycerate-dependent phosphoglycerate mutase: PGAM2 (109317309), PGAM1 (109324201); bisphosphoglycerate/phosphoglycerate mutase: BPGM (109316438).

[Modules complete in this genome]
- Serine biosynthesis, glycerate-3P => serine (M00020)
- Cysteine biosynthesis, homocysteine + serine => cysteine (M00338)
- Creatine pathway (M00047)
- Betaine biosynthesis, choline => betaine (M00555)
- Glycine cleavage system (M00621)
- Betaine metabolism, animals, betaine => glycine (M00974)
